Organism: Dorea formicigenerans. Proteins placed by automatic annotation (unreviewed entries).

Sub-pathway: dimethylallyl diphosphate from (2E)-4-hydroxy-3-methylbutenyl diphosphate
Step 1 of 1: 4-hydroxy-3-methylbut-2-enyl diphosphate reductase (EC 1.17.7.4). Genes: ispH (DXB12_00280, A0A3E5GW25)
  dimethylallyl diphosphate + 2 oxidized [2Fe-2S]-[ferredoxin] + H2O = (2E)-4-hydroxy-3-methylbut-2-enyl diphosphate + 2 reduced [2Fe-2S]-[ferredoxin] + 2 H(+) [RHEA:24825]
  isopentenyl diphosphate + 2 oxidized [2Fe-2S]-[ferredoxin] + H2O = (2E)-4-hydroxy-3-methylbut-2-enyl diphosphate + 2 reduced [2Fe-2S]-[ferredoxin] + 2 H(+) [RHEA:24488]

Pathway: dimethylallyl diphosphate biosynthesis (isoprenoid biosynthesis) in Dorea formicigenerans.
